Pathway: Thiamine metabolism - Meiothermus ruber DSM 1279
KEGG pathway mre00730
Organism: Meiothermus ruber DSM 1279 (Prokaryotes > Bacteria > Deinococcota > Meiothermus)
Genes are placed on KEGG's reference pathway by orthology. The organism may not use every step.
Class: Metabolism > Metabolism of cofactors and vitamins

Thiamine biosynthesis, prokaryotes, AIR (+ DXP/glycine) => TMP/TPP (module M00895, partly present):
(1) Sulfur-carrier protein => Adenylyl-[sulfur-carrier protein]. Reaction R07459. No gene is listed for this step.
(2) Adenylyl-[sulfur-carrier protein] => Thiocarboxy-[sulfur-carrier protein]. Reaction R07461. No gene is listed for this step.
(3) New starting compound: Glycine => Iminoglycine. Glycine + Oxygen <=> Iminoglycine + Hydrogen peroxide (R07463, EC 1.4.3.19). Catalysed by glycine oxidase: K649_12320.
(4) 1-Deoxy-D-xylulose 5-phosphate + Iminoglycine + Thiocarboxy-[sulfur-carrier protein] => 2-[(2R,5Z)-2-Carboxy-4-methylthiazol-5(2H)-ylidene]ethyl phosphate. 1-Deoxy-D-xylulose 5-phosphate + Iminoglycine + Thiocarboxy-[sulfur-carrier protein] <=> 2-[(2R,5Z)-2-Carboxy-4-methylthiazol-5(2H)-ylidene]ethyl phosphate + Sulfur-carrier protein + 2 H2O (R10247, EC 2.8.1.10). Catalysed by thiazole synthase: thiG (K649_12325).
(5) 2-[(2R,5Z)-2-Carboxy-4-methylthiazol-5(2H)-ylidene]ethyl phosphate => 2-(2-Carboxy-4-methylthiazol-5-yl)ethyl phosphate. Reaction R09977. No gene is listed for this step.
(6) New starting compound: Aminoimidazole ribotide => 4-Amino-2-methyl-5-(phosphooxymethyl)pyrimidine. Aminoimidazole ribotide + S-Adenosyl-L-methionine <=> 4-Amino-2-methyl-5-(phosphooxymethyl)pyrimidine + 5'-Deoxyadenosine + L-Methionine + Formate + CO (R03472, EC 4.1.99.17). Catalysed by phosphomethylpyrimidine synthase: K649_12315.
(7) 4-Amino-2-methyl-5-(phosphooxymethyl)pyrimidine => 4-Amino-5-hydroxymethyl-2-methylpyrimidine diphosphate. ATP + 4-Amino-2-methyl-5-(phosphooxymethyl)pyrimidine <=> ADP + 4-Amino-5-hydroxymethyl-2-methylpyrimidine diphosphate (R04509, EC 2.7.4.7). Catalysed by hydroxymethylpyrimidine/phosphomethylpyrimidine kinase: K649_12310.
(8) 4-Amino-5-hydroxymethyl-2-methylpyrimidine diphosphate + 2-(2-Carboxy-4-methylthiazol-5-yl)ethyl phosphate => Thiamin monophosphate. 4-Amino-5-hydroxymethyl-2-methylpyrimidine diphosphate + 2-(2-Carboxy-4-methylthiazol-5-yl)ethyl phosphate <=> Thiamin monophosphate + Diphosphate + CO2 (R10712, EC 2.5.1.3). Catalysed by thiamine-phosphate pyrophosphorylase: K649_12335.
(9) Thiamin monophosphate => Thiamin diphosphate. Reaction R00617. No gene is listed for this step.

Thiamine salvage pathway, HMP/HET => TMP (module M00899, partly present):
(1) 5-(2-Hydroxyethyl)-4-methylthiazole => 4-Methyl-5-(2-phosphooxyethyl)thiazole. Reaction R04448. No gene is listed for this step.
(2) New starting compound: 4-Amino-5-hydroxymethyl-2-methylpyrimidine => 4-Amino-2-methyl-5-(phosphooxymethyl)pyrimidine. ATP + 4-Amino-5-hydroxymethyl-2-methylpyrimidine <=> ADP + 4-Amino-2-methyl-5-(phosphooxymethyl)pyrimidine (R03471, EC 2.7.1.49). Catalysed by hydroxymethylpyrimidine/phosphomethylpyrimidine kinase: K649_12310.
(3) 4-Amino-2-methyl-5-(phosphooxymethyl)pyrimidine => 4-Amino-5-hydroxymethyl-2-methylpyrimidine diphosphate. Reaction R04509 (K649_12310), as in step 7 of module M00895.
(4) 4-Amino-5-hydroxymethyl-2-methylpyrimidine diphosphate + 4-Methyl-5-(2-phosphooxyethyl)thiazole => Thiamin monophosphate. 4-Amino-5-hydroxymethyl-2-methylpyrimidine diphosphate + 4-Methyl-5-(2-phosphooxyethyl)thiazole <=> Diphosphate + Thiamin monophosphate (R03223, EC 2.5.1.3). Catalysed by thiamine-phosphate pyrophosphorylase: K649_12335.

Further reactions:
  Thiamin monophosphate => Thiamine. Thiamin monophosphate + H2O <=> Thiamine + Orthophosphate (R02135, EC 3.1.3.1). Catalysed by alkaline phosphatase: K649_12200.
  Thiamine => Thiamin diphosphate. ATP + Thiamine <=> AMP + Thiamin diphosphate (R00619, EC 2.7.6.2). Catalysed by thiamine pyrophosphokinase: K649_03065.
  Thiamin diphosphate => Thiamin triphosphate. Thiamin diphosphate + ADP <=> Thiamin triphosphate + AMP (R11319, EC 2.7.4.3). Catalysed by adenylate kinase: K649_09550.
  Thiamine => Thiamin monophosphate. ATP + Thiamine <=> ADP + Thiamin monophosphate (R02134, EC 2.7.1.89). Catalysed by thiamine kinase: K649_10565.
  D-Glyceraldehyde 3-phosphate + Pyruvate => 1-Deoxy-D-xylulose 5-phosphate. Pyruvate + D-Glyceraldehyde 3-phosphate <=> 1-Deoxy-D-xylulose 5-phosphate + CO2 (R05636, EC 2.2.1.7). Catalysed by 1-deoxy-D-xylulose-5-phosphate synthase: K649_07145.
  [Enzyme]-cysteine + L-Cysteine => [Enzyme]-S-sulfanylcysteine. [Enzyme]-cysteine + L-Cysteine <=> [Enzyme]-S-sulfanylcysteine + L-Alanine (R07460, EC 2.8.1.7). Catalysed by cysteine desulfurase: K649_14595.
